Organism: Escherichia coli Nissle 1917
Source: ECOL316435-WGSCyc 22.0 (computationally predicted pathway/genome database)

Reaction steps:
1. D-sorbitol-6-phosphate + NAD+ => H+ + D-fructose 6-phosphate + NADH (EC 1.1.1.140)
   enzyme: Sorbitol-6-phosphate 2-dehydrogenase, encoded by GNBM-3842, GNBM-3988
2. keto-D-fructose 6-phosphate <=> D-fructose 6-phosphate (spontaneous)
3. mannitol-1-phosphate + NAD+ => H+ + D-fructose 6-phosphate + NADH (EC 1.1.1.17)
   enzyme: Mannitol-1-phosphate 5-dehydrogenase, encoded by GNBM-2191
4. fructose-1,6-bisphosphate + H2O => D-fructose 6-phosphate + phosphate (EC 3.1.3.11)
   enzyme: Fructose-1,6-bisphosphatase, GlpX type, encoded by GNBM-4131, GNBM-3006
   enzyme: Fructose-1,6-bisphosphatase, type I, encoded by GNBM-2808
   follows step 5
5. ATP + D-fructose 6-phosphate => H+ + ADP + fructose-1,6-bisphosphate (EC 2.7.1.11)
   enzyme: 6-phosphofructokinase class II, encoded by GNBM-757
   enzyme: 6-phosphofructokinase, encoded by GNBM-4140
6. fructose-1,6-bisphosphate <=> dihydroxyacetone phosphate + D-glyceraldehyde 3-phosphate (EC 4.1.2.13)
   enzyme: Aldolase YihT, encoded by GNBM-4426
   enzyme: Putative aldolase YdjI, encoded by GNBM-809
   enzyme: Fructose-bisphosphate aldolase, encoded by GNBM-3407
   enzyme: Fructose-bisphosphate aldolase class I, encoded by GNBM-67
   enzyme: Fructose-bisphosphate aldolase class II, encoded by GNBM-2996
7. dihydroxyacetone phosphate <=> D-glyceraldehyde 3-phosphate (EC 5.3.1.1)
   enzyme: Triosephosphate isomerase, encoded by GNBM-4137
8. D-glyceraldehyde 3-phosphate + phosphate + NAD+ <=> H+ + 1,3-bisphospho-D-glycerate + NADH (EC 1.2.1.12)
   enzyme: NAD-dependent glyceraldehyde-3-phosphate dehydrogenase, encoded by GNBM-4249, GNBM-815
   follows step 6
9. 1,3-bisphospho-D-glycerate + ADP <=> 3-phospho-D-glycerate + ATP (EC 2.7.2.3)
   enzyme: Phosphoglycerate kinase, encoded by GNBM-2997
10. 3-phospho-D-glycerate <=> 2-phospho-D-glycerate (EC 5.4.2.11)
   no enzyme is linked to this step in the database
11. 3-phospho-D-glycerate <=> 2-phospho-D-glycerate (EC 5.4.2.1)
   enzyme: Phosphoglycerate mutase, encoded by GNBM-3159, GNBM-1833
   enzyme: 2,3-bisphosphoglycerate-independent phosphoglycerate mutase, encoded by GNBM-2206
   follows step 9
12. 2-phospho-D-glycerate <=> phosphoenolpyruvate + H2O (EC 4.2.1.11)
   enzyme: Enolase, encoded by GNBM-4065
   follows step 10
13. H+ + phosphoenolpyruvate + ADP <=> pyruvate + ATP (EC 2.7.1.40)
   enzyme: Pyruvate kinase, encoded by GNBM-894, GNBM-709
   follows step 14
14. H2O + pyruvate + ATP => 2 H+ + phosphate + phosphoenolpyruvate + AMP (EC 2.7.9.2)
   enzyme: Phosphoenolpyruvate synthase, encoded by GNBM-736
15. pyruvate + coenzyme A => formate + acetyl-CoA (EC 2.3.1.54)
   enzyme: Pyruvate formate-lyase, encoded by GNBM-551, GNBM-1904, GNBM-4101, GNBM-1984
   enzyme: 2-ketobutyrate formate-lyase, encoded by GNBM-1324
16. acetyl-CoA + NADH + H+ <=> acetaldehyde + coenzyme A + NAD+ (EC 1.2.1.10)
   enzyme: Alcohol dehydrogenase, encoded by GNBM-2521
17. acetaldehyde + NADH + H+ <=> ethanol + NAD+ (EC 1.1.1.1)
   enzyme: Alcohol dehydrogenase, encoded by GNBM-2183, GNBM-1762, GNBM-4474, GNBM-2521, GNBM-1450, GNBM-4425, GNBM-2843, GNBM-3528
18. phosphate + acetyl-CoA => acetylphosphate + coenzyme A (EC 2.3.1.8)
   enzyme: Phosphate acetyltransferase, encoded by GNBM-295, GNBM-436
   follows step 15
19. ADP + acetylphosphate => ATP + acetate (EC 2.7.2.1)
   enzyme: Acetate kinase, encoded by GNBM-1325, GNBM-294
20. pyruvate + NADH + H+ => (S)-lactate + NAD+ (EC 1.1.1.27)
   enzyme: Predicted L-lactate dehydrogenase, hypothetical protein subunit YkgG, encoded by GNBM-3508

Genes (42): GNBM-3842, GNBM-3988, GNBM-2191, GNBM-4131, GNBM-2808, GNBM-3006, GNBM-757, GNBM-4140, GNBM-4426, GNBM-809, GNBM-3407, GNBM-67, GNBM-2996, GNBM-4137, GNBM-4249, GNBM-815, GNBM-2997, GNBM-3159, GNBM-2206, GNBM-1833, GNBM-4065, GNBM-894, GNBM-709, GNBM-736, GNBM-551, GNBM-1324, GNBM-1904, GNBM-4101, GNBM-1984, GNBM-2521, GNBM-2183, GNBM-1762, GNBM-4474, GNBM-1450, GNBM-4425, GNBM-2843, GNBM-3528, GNBM-295, GNBM-436, GNBM-1325, GNBM-294, GNBM-3508

This is the pathway hexitol fermentation to lactate, formate, ethanol and acetate

Identifier: P461-PWY
Synonyms: sorbitol metabolism; sorbitol fermentation; mannitol fermentation; sugar alcohol fermentation
Pathway class: Fermentation to Acetate; Fermentation to Lactate; Pyruvate Fermentation to Ehanol; Sugar Alcohols Degradation
Sub-pathways: D-sorbitol degradation II; pyruvate fermentation to lactate; pyruvate fermentation to ethanol I; pyruvate fermentation to acetate IV; mannitol degradation I; glycolysis II (from fructose 6-phosphate)
Linked pathways: mannitol-1-phosphate -> import by a phosphotransferase system; D-sorbitol-6-phosphate -> import by a phosphotransferase system
Evidence: computational
